Protein homeostasis > ubiquitin-proteasome system > ubiquitin-fold protein conjugation > ubiquitin conjugation (ubiquitylation) > ubiquitin-ligase E3 activities > RING-domain E3 ligase activities > E3 ubiquitin ligase (FLY)
Ananas comosus, MapMan bin assignment (PLAZA 5.0)

Identifier: 19.2.2.1.4.3.8
Parent bin: Protein homeostasis > ubiquitin-proteasome system > ubiquitin-fold protein conjugation > ubiquitin conjugation (ubiquitylation) > ubiquitin-ligase E3 activities > RING-domain E3 ligase activities

Genes assigned to this bin (1):
- Aco009001
